One subsystem of ecModel_batch_improved (Yeast-Species-GEMs, ec_Lachancea_fermentati_GEM), a genome-scale metabolic model of Lachancea fermentati: 16 reactions and 1 gene.

reaction | equation | compartment | EC | gene rule | PMID
PI 4-P 5-kinase (1-16:0, 2-16:1), nucleus | ATP + 1-phosphatidyl-1D-myo-inositol 4-phosphate (1-16:0, 2-16:1) → ADP + H+ + 1-phosphatidyl-1D-myo-inositol 4,5-bisphosphate (1-16:0, 2-16:1) | nucleus | 2.7.1.68 | A0A1G4MJP6_LACFM | -
PI 4-P 5-kinase (1-16:1, 2-16:1), nucleus | ATP + 1-phosphatidyl-1D-myo-inositol 4-phosphate (1-16:1, 2-16:1) → ADP + H+ + 1-phosphatidyl-1D-myo-inositol 4,5-bisphosphate (1-16:1, 2-16:1) | nucleus | 2.7.1.68 | A0A1G4MJP6_LACFM | -
PI 4-P 5-kinase (1-18:0, 2-16:1), nucleus | ATP + 1-phosphatidyl-1D-myo-inositol 4-phosphate (1-18:0, 2-16:1) → ADP + H+ + 1-phosphatidyl-1D-myo-inositol 4,5-bisphosphate (1-18:0, 2-16:1) | nucleus | 2.7.1.68 | A0A1G4MJP6_LACFM | -
PI 4-P 5-kinase (1-18:1, 2-16:1), nucleus | ATP + 1-phosphatidyl-1D-myo-inositol 4-phosphate (1-18:1, 2-16:1) → ADP + H+ + 1-phosphatidyl-1D-myo-inositol 4,5-bisphosphate (1-18:1, 2-16:1) | nucleus | 2.7.1.68 | A0A1G4MJP6_LACFM | -
PI 4-P 5-kinase (1-16:0, 2-18:1), nucleus | ATP + 1-phosphatidyl-1D-myo-inositol 4-phosphate (1-16:0, 2-18:1) → ADP + H+ + 1-phosphatidyl-1D-myo-inositol 4,5-bisphosphate (1-16:0, 2-18:1) | nucleus | 2.7.1.68 | A0A1G4MJP6_LACFM | -
PI 4-P 5-kinase (1-16:1, 2-18:1), nucleus | ATP + 1-phosphatidyl-1D-myo-inositol 4-phosphate (1-16:1, 2-18:1) → ADP + H+ + 1-phosphatidyl-1D-myo-inositol 4,5-bisphosphate (1-16:1, 2-18:1) | nucleus | 2.7.1.68 | A0A1G4MJP6_LACFM | -
PI 4-P 5-kinase (1-18:0, 2-18:1), nucleus | ATP + 1-phosphatidyl-1D-myo-inositol 4-phosphate (1-18:0, 2-18:1) → ADP + H+ + 1-phosphatidyl-1D-myo-inositol 4,5-bisphosphate (1-18:0, 2-18:1) | nucleus | 2.7.1.68 | A0A1G4MJP6_LACFM | -
PI 4-P 5-kinase (1-18:1, 2-18:1), nucleus | ATP + 1-phosphatidyl-1D-myo-inositol 4-phosphate (1-18:1, 2-18:1) → ADP + H+ + 1-phosphatidyl-1D-myo-inositol 4,5-bisphosphate (1-18:1, 2-18:1) | nucleus | 2.7.1.68 | A0A1G4MJP6_LACFM | -
PI 4-P 5-kinase (1-16:0, 2-16:1), cell envelope | ATP + 1-phosphatidyl-1D-myo-inositol 4-phosphate (1-16:0, 2-16:1) → H+ + ADP + 1-phosphatidyl-1D-myo-inositol 4,5-bisphosphate (1-16:0, 2-16:1) | cell envelope | 2.7.1.68 | A0A1G4MJP6_LACFM | -
PI 4-P 5-kinase (1-16:1, 2-16:1), cell envelope | ATP + 1-phosphatidyl-1D-myo-inositol 4-phosphate (1-16:1, 2-16:1) → H+ + ADP + 1-phosphatidyl-1D-myo-inositol 4,5-bisphosphate (1-16:1, 2-16:1) | cell envelope | 2.7.1.68 | A0A1G4MJP6_LACFM | -
PI 4-P 5-kinase (1-18:0, 2-16:1), cell envelope | ATP + 1-phosphatidyl-1D-myo-inositol 4-phosphate (1-18:0, 2-16:1) → H+ + ADP + 1-phosphatidyl-1D-myo-inositol 4,5-bisphosphate (1-18:0, 2-16:1) | cell envelope | 2.7.1.68 | A0A1G4MJP6_LACFM | -
PI 4-P 5-kinase (1-18:1, 2-16:1), cell envelope | ATP + 1-phosphatidyl-1D-myo-inositol 4-phosphate (1-18:1, 2-16:1) → H+ + ADP + 1-phosphatidyl-1D-myo-inositol 4,5-bisphosphate (1-18:1, 2-16:1) | cell envelope | 2.7.1.68 | A0A1G4MJP6_LACFM | -
PI 4-P 5-kinase (1-16:0, 2-18:1), cell envelope | ATP + 1-phosphatidyl-1D-myo-inositol 4-phosphate (1-16:0, 2-18:1) → H+ + ADP + 1-phosphatidyl-1D-myo-inositol 4,5-bisphosphate (1-16:0, 2-18:1) | cell envelope | 2.7.1.68 | A0A1G4MJP6_LACFM | -
PI 4-P 5-kinase (1-16:1, 2-18:1), cell envelope | ATP + 1-phosphatidyl-1D-myo-inositol 4-phosphate (1-16:1, 2-18:1) → H+ + ADP + 1-phosphatidyl-1D-myo-inositol 4,5-bisphosphate (1-16:1, 2-18:1) | cell envelope | 2.7.1.68 | A0A1G4MJP6_LACFM | -
PI 4-P 5-kinase (1-18:0, 2-18:1), cell envelope | ATP + 1-phosphatidyl-1D-myo-inositol 4-phosphate (1-18:0, 2-18:1) → H+ + ADP + 1-phosphatidyl-1D-myo-inositol 4,5-bisphosphate (1-18:0, 2-18:1) | cell envelope | 2.7.1.68 | A0A1G4MJP6_LACFM | -
PI 4-P 5-kinase (1-18:1, 2-18:1), cell envelope | ATP + 1-phosphatidyl-1D-myo-inositol 4-phosphate (1-18:1, 2-18:1) → H+ + ADP + 1-phosphatidyl-1D-myo-inositol 4,5-bisphosphate (1-18:1, 2-18:1) | cell envelope | 2.7.1.68 | A0A1G4MJP6_LACFM | -

Subsystem: Mitophagy - yeast